Carbohydrate-active enzymes of one genome, by CAZy family (locus or protein name [GenBank protein]).
Glycoside Hydrolases (GH) in 20 proteins; GlycosylTransferases (GT) in 42 proteins; Carbohydrate Esterases (CE) in 3 proteins; Carbohydrate-Binding Modules (CBM) in 1 proteins

GH20 (1): DS739_02285 [AXC25732.1]
GH23 (8): DS739_00005 [AXC25341.1]; DS739_11230 [AXC27260.1]; DS739_11270 [AXC27268.1]; DS739_06280 [AXC26435.1]; DS739_12390 [AXC27789.1]; DS739_04395 [AXC26091.1]; DS739_03370 [AXC25918.1]; DS739_02155 [AXC25708.1]
GH24 (4): DS739_04280 (fragment) [AXC26075.1]; DS739_04275 (fragment) [AXC26074.1]; DS739_00025 [AXC25345.1]; DS739_03390 [AXC25922.1]
GH37 (1): DS739_06580 [AXC26488.1]
GH43 (1): DS739_07090 [AXC26577.1]
GH103 (1): DS739_05955 [AXC26372.1]
GH144 (1): DS739_12145 [AXC27415.1]
GH186 (1): DS739_00310 [AXC25396.1]
GT2 (10): DS739_00315 [AXC25397.1]; DS739_08915 [AXC26885.1]; DS739_08935 [AXC26889.1]; DS739_08910 [AXC26884.1]; DS739_02380 [AXC25746.1]; DS739_12585 [AXC27492.1]; DS739_01135 [AXC25525.1]; DS739_08575 [AXC26823.1]; DS739_11960 [AXC27382.1]; DS739_01375 [AXC25570.1]
GT2+GT4 (1): DS739_01325 [AXC25560.1]
GT2+GTnc (1): DS739_11890 [AXC27371.1]
GT4 (9): DS739_11880 [AXC27369.1]; DS739_12535 [AXC27482.1]; DS739_08960 [AXC26892.1]; DS739_10035 [AXC27065.1]; DS739_04600 [AXC26124.1]; DS739_08805 [AXC26864.1]; DS739_09835 [AXC27029.1]; DS739_12600 [AXC27495.1]; DS739_09840 [AXC27030.1]
GT4+GT2 (1): DS739_12850 [AXC27538.1]
GT4+GT4 (1): DS739_12840 [AXC27536.1]
GT9 (2): DS739_10025 [AXC27063.1]; DS739_08800 [AXC26863.1]
GT19 (1): DS739_08825 [AXC26868.1]
GT20 (1): DS739_01315 [AXC25559.1]
GT21 (1): DS739_02120 [AXC25702.1]
GT28 (1): DS739_09665 (MurG) [AXC26998.1]
GT30 (1): DS739_06080 [AXC26395.1]
GT84+GH189+GH94 (1): DS739_06820 [AXC26532.1]
GT111 (1): DS739_08930 [AXC26888.1]
GT112 (4): DS739_00815 [AXC25479.1]; DS739_01850 [AXC25654.1]; DS739_09330 (fragment) [AXC26955.1]; DS739_10910 (fragment) [AXC27203.1]
GT119 (2): DS739_00445 [AXC25418.1]; DS739_09660 [AXC26997.1]
GTnc (1): DS739_02865 [AXC25830.1]
CE4 (1): DS739_06705 (PuuE) [AXC26509.1]
CE9 (1): DS739_00320 (NagA) [AXC25398.1]
CE11 (1): DS739_09700 [AXC27005.1]
CBM47 (1): DS739_04670 [AXC26138.1]

Name of this entry: Acetobacter sp. JWB.